Multi-process regulation > Rop-GTPase regulatory system > GTPase interactive protein kinase (RBK/RRK)
Glycine max, MapMan bin assignment (PLAZA 5.0)

Identifier: 27.4.7
Parent bin: Multi-process regulation > Rop-GTPase regulatory system

Genes assigned to this bin (19):
- LOC100780587 (receptor-like cytosolic serine/threonine-protein kinase RBK2)
- LOC100819499 (probable receptor-like serine/threonine-protein kinase At5g57670)
- LOC100305398 (protein kinase family protein)
- LOC100814635 (receptor-like cytosolic serine/threonine-protein kinase RBK2)
- LOC100787158 (probable receptor-like serine/threonine-protein kinase At5g57670)
- LOC100801765 (probable receptor-like serine/threonine-protein kinase At5g57670)
- LOC100781529 (receptor-like cytosolic serine/threonine-protein kinase RBK2)
- LOC100818314 (receptor-like cytosolic serine/threonine-protein kinase RBK1)
- LOC102670300 (receptor-like cytosolic serine/threonine-protein kinase RBK2)
- LOC100812793 (receptor-like cytosolic serine/threonine-protein kinase RBK1)
- LOC100804983 (probable receptor-like serine/threonine-protein kinase At5g57670)
- LOC100802873 (receptor-like cytosolic serine/threonine-protein kinase RBK2)
- LOC100775930 (receptor-like cytosolic serine/threonine-protein kinase RBK1)
- LOC100787372 (receptor-like cytosolic serine/threonine-protein kinase RBK2)
- LOC100776081 (receptor-like cytosolic serine/threonine-protein kinase RBK2)
- Glyma.03G241600
- LOC100794225 (receptor-like cytosolic serine/threonine-protein kinase RBK1)
- LOC100782832 (probable receptor-like serine/threonine-protein kinase At5g57670)
- LOC100818913 (receptor-like cytosolic serine/threonine-protein kinase RBK2)
